Organism: Carica papaya
Source: MapMan bin assignment (PLAZA 5.0)

Genes assigned to this bin (2):
- Cpa.g.sc1.410
- Cpa.g.sc81.140

MapMan bin: Cellular respiration > glycolysis > cytosolic glycolysis > triose-phosphate isomerase
Identifier: 2.1.1.3
Parent bin: Cellular respiration > glycolysis > cytosolic glycolysis
